Photosynthesis > photophosphorylation > photosystem I > PS-I complex > component PsaN
Durio zibethinus, MapMan bin assignment (PLAZA 5.0)

Identifier: 1.1.4.2.14
Parent bin: Photosynthesis > photophosphorylation > photosystem I > PS-I complex

Genes assigned to this bin (3):
- Duzib147G0711
- Duzib264G0557
- Duzib187G0538
